Phytohormone action > signalling peptides > NCRP (non-cysteine-rich-peptide) category > CLE-TDIF-peptide activity > TDIF-precursor polypeptide
Daucus carota, MapMan bin assignment (PLAZA 5.0)

Identifier: 11.10.1.9.1
Parent bin: Phytohormone action > signalling peptides > NCRP (non-cysteine-rich-peptide) category > CLE-TDIF-peptide activity

Genes assigned to this bin (8):
- DCAR_012636
- DCAR_004716
- DCAR_004357
- DCAR_024483
- DCAR_001260
- DCAR_003737
- DCAR_016636
- DCAR_000533
